L-histidine degradation into L-glutamate in Promethearchaeum syntrophicum

Class: Amino-acid degradation. Proteins placed by automatic annotation (unreviewed entries).

Sub-pathway: N-formimidoyl-L-glutamate from L-histidine
Step 1 of 3: histidine ammonia-lyase (EC 4.3.1.3). Genes: hutH (DSAG12_00010, A0A5B9D5V4)
  L-histidine = trans-urocanate + NH4(+) [RHEA:21232]

Not placed at a step:
Other members. Genes: DSAG12_00009 (A0A5B9D512), ftcD (DSAG12_00815, A0A5B9D7E0)
